L-isoleucine biosynthesis in Prochlorococcus marinus subsp. marinus str. CCMP1375

Class: Amino-acid biosynthesis. Proteins placed by automatic annotation (unreviewed entries).

Sub-pathway: 2-oxobutanoate from L-threonine
Step 1 of 1: threonine ammonia-lyase (EC 4.3.1.19). Genes: ilvA (Pro_0927, Q7VC15)
  L-threonine = 2-oxobutanoate + NH4(+) [RHEA:22108]

Sub-pathway: L-isoleucine from 2-oxobutanoate
Step 1 of 4: acetolactate synthase (EC 2.2.1.6). Genes: ilvH (Pro_1251, Q7VB47), ilvB (Pro_0526, Q7VD57)
  2 pyruvate + H(+) = (2S)-2-acetolactate + CO2 [RHEA:25249]
Step 4 of 4: branched-chain-amino-acid transaminase (EC 2.6.1.42). Genes: ilvE (Pro_0958, Q7VBY4)
  L-isoleucine + 2-oxoglutarate = (S)-3-methyl-2-oxopentanoate + L-glutamate [RHEA:24801]
  L-leucine + 2-oxoglutarate = 4-methyl-2-oxopentanoate + L-glutamate [RHEA:18321]
  L-valine + 2-oxoglutarate = 3-methyl-2-oxobutanoate + L-glutamate [RHEA:24813]
